A KEGG organism pathway
Organism: Vibrio chaetopteri (Prokaryotes > Bacteria > other Gammaproteobacteria > Vibrio)
The steps and any description are KEGG's general ones. This genome's genes are matched to them by orthology.

Reaction sequence 1
1) Pyruvate => (S)-2-Acetolactate. (S)-2-Acetolactate + CO2 <=> 2 Pyruvate (R00226, EC 2.2.1.6). Catalysed by acetolactate synthase I/II/III large subunit: ilvG (PG915_00885), PG915_03210; acetolactate synthase I/III small subunit: ilvN (PG915_03215); acetolactate synthase II small subunit: ilvM (PG915_00880).
2) (S)-2-Acetolactate <=> 3-Hydroxy-3-methyl-2-oxobutanoic acid (R05071, EC 1.1.1.86). Catalysed by ketol-acid reductoisomerase: ilvC (PG915_00575).
3) 3-Hydroxy-3-methyl-2-oxobutanoic acid <=> (R)-2,3-Dihydroxy-3-methylbutanoate. (R)-2,3-Dihydroxy-3-methylbutanoate + NADP+ <=> 3-Hydroxy-3-methyl-2-oxobutanoic acid + NADPH + H+ (R04440, EC 1.1.1.86). Catalysed by ketol-acid reductoisomerase: ilvC.
- Alternative to steps 2-3: (S)-2-Acetolactate => (R)-2,3-Dihydroxy-3-methylbutanoate. (R)-2,3-Dihydroxy-3-methylbutanoate + NADP+ <=> (S)-2-Acetolactate + NADPH + H+ (R04439, EC 1.1.1.86). Catalysed by ketol-acid reductoisomerase: ilvC.
4) (R)-2,3-Dihydroxy-3-methylbutanoate => 3-Methyl-2-oxobutanoic acid. (R)-2,3-Dihydroxy-3-methylbutanoate <=> 3-Methyl-2-oxobutanoic acid + H2O (R04441, EC 4.2.1.9). Catalysed by dihydroxy-acid dehydratase: ilvD (PG915_00870).
5) 3-Methyl-2-oxobutanoic acid => L-Valine. L-Valine + 2-Oxoglutarate <=> 3-Methyl-2-oxobutanoic acid + L-Glutamate (R01214, EC 2.6.1.42). Catalysed by branched-chain amino acid aminotransferase: PG915_00875.
6) New starting compound: 2-Oxobutanoate => (S)-2-Aceto-2-hydroxybutanoate. Pyruvate + 2-Oxobutanoate <=> (S)-2-Aceto-2-hydroxybutanoate + CO2 (R08648, EC 2.2.1.6). Catalysed by acetolactate synthase I/II/III large subunit: ilvG, PG915_03210; acetolactate synthase I/III small subunit: ilvN; acetolactate synthase II small subunit: ilvM.
7) (S)-2-Aceto-2-hydroxybutanoate <=> (R)-3-Hydroxy-3-methyl-2-oxopentanoate (R05069, EC 1.1.1.86). Catalysed by ketol-acid reductoisomerase: ilvC.
8) (R)-3-Hydroxy-3-methyl-2-oxopentanoate <=> (R)-2,3-Dihydroxy-3-methylpentanoate. (R)-2,3-Dihydroxy-3-methylpentanoate + NADP+ <=> (R)-3-Hydroxy-3-methyl-2-oxopentanoate + NADPH + H+ (R05068, EC 1.1.1.86). Catalysed by ketol-acid reductoisomerase: ilvC.
9) (R)-2,3-Dihydroxy-3-methylpentanoate => (S)-3-Methyl-2-oxopentanoic acid. (R)-2,3-Dihydroxy-3-methylpentanoate <=> (S)-3-Methyl-2-oxopentanoic acid + H2O (R05070, EC 4.2.1.9). Catalysed by dihydroxy-acid dehydratase: ilvD.
10) (S)-3-Methyl-2-oxopentanoic acid => L-Isoleucine. L-Isoleucine + 2-Oxoglutarate <=> (S)-3-Methyl-2-oxopentanoic acid + L-Glutamate (R02199, EC 2.6.1.42). Catalysed by branched-chain amino acid aminotransferase: PG915_00875.

Reaction sequence 2
1) 3-Methyl-2-oxobutanoic acid + Acetyl-CoA => alpha-Isopropylmalate. alpha-Isopropylmalate + CoA <=> Acetyl-CoA + 3-Methyl-2-oxobutanoic acid + H2O (R01213, EC 2.3.3.13). Catalysed by 2-isopropylmalate synthase: leuA (PG915_13865).
2) alpha-Isopropylmalate <=> (2R,3S)-3-Isopropylmalate. alpha-Isopropylmalate <=> 2-Isopropylmaleate + H2O (R03968, EC 4.2.1.33). Catalysed by 3-isopropylmalate/(R)-2-methylmalate dehydratase large subunit: leuC (PG915_13875); 3-isopropylmalate/(R)-2-methylmalate dehydratase small subunit: leuD (PG915_13880). Then: (2R,3S)-3-Isopropylmalate <=> 2-Isopropylmaleate + H2O (R04001, EC 4.2.1.33). Catalysed by 3-isopropylmalate/(R)-2-methylmalate dehydratase large subunit: leuC; 3-isopropylmalate/(R)-2-methylmalate dehydratase small subunit: leuD.
3) (2R,3S)-3-Isopropylmalate => 4-Methyl-2-oxopentanoate. (2R,3S)-3-Isopropylmalate + NAD+ <=> (2S)-2-Isopropyl-3-oxosuccinate + NADH + H+ (R04426, EC 1.1.1.85). Catalysed by 3-isopropylmalate dehydrogenase: leuB (PG915_13870). Then: 4-Methyl-2-oxopentanoate + CO2 <=> (2S)-2-Isopropyl-3-oxosuccinate (R01652). Non-enzymatic.

Reaction sequence 3 (genes listed for only part of it)
1) Pyruvate => (R)-2-Methylmalate. Reaction R07399. No gene is listed for this step.
2) (R)-2-Methylmalate => 2-Methylmaleate. (R)-2-Methylmalate <=> 2-Methylmaleate + H2O (R03896, EC 4.2.1.35). Catalysed by 3-isopropylmalate/(R)-2-methylmalate dehydratase large subunit: leuC; 3-isopropylmalate/(R)-2-methylmalate dehydratase small subunit: leuD.
3) 2-Methylmaleate => D-erythro-3-Methylmalate. 2-Methylmaleate + H2O <=> D-erythro-3-Methylmalate (R03898, EC 4.2.1.35). Catalysed by 3-isopropylmalate/(R)-2-methylmalate dehydratase large subunit: leuC; 3-isopropylmalate/(R)-2-methylmalate dehydratase small subunit: leuD.
4) D-erythro-3-Methylmalate => 2-Oxobutanoate. 2-Oxobutanoate + CO2 + NADH + H+ <=> D-erythro-3-Methylmalate + NAD+ (R00994, EC 1.1.1.85). Catalysed by 3-isopropylmalate dehydrogenase: leuB.

Further reactions
- L-Threonine => 2-Oxobutanoate. L-Threonine <=> 2-Oxobutanoate + Ammonia (R00996, EC 4.3.1.19). Catalysed by threonine dehydratase: ilvA (PG915_00865).
- 3-Methyl-2-oxobutanoic acid <=> L-Valine. L-Valine + Pyruvate <=> 3-Methyl-2-oxobutanoic acid + L-Alanine (R01215, EC 2.6.1.66). Catalysed by valine--pyruvate aminotransferase: PG915_00700; alanine-synthesizing transaminase: PG915_05075.
- L-Leucine <=> 4-Methyl-2-oxopentanoate. L-Leucine + 2-Oxoglutarate <=> 4-Methyl-2-oxopentanoate + L-Glutamate (R01090, EC 2.6.1.42). Catalysed by branched-chain amino acid aminotransferase: PG915_00875.

Name of this pathway: Valine, leucine and isoleucine biosynthesis - Vibrio chaetopteri
KEGG pathway vck00290
Class: Metabolism > Amino acid metabolism

Modules complete in this genome
- Valine/isoleucine biosynthesis, pyruvate => valine / 2-oxobutanoate => isoleucine (M00019)
- Isoleucine biosynthesis, threonine => 2-oxobutanoate => isoleucine (M00570)
- Leucine biosynthesis, 2-oxoisovalerate => 2-oxoisocaproate (M00432)
